Mismatch repair - Paraurantiacibacter namhicola
KEGG pathway anh03430
Organism: Paraurantiacibacter namhicola (Prokaryotes > Bacteria > Alphaproteobacteria > Paraurantiacibacter)
Genes are placed on KEGG's reference pathway by orthology. The organism may not use every step.
Class: Genetic Information Processing > Replication and repair

DNA mismatch repair (MMR) is a highly conserved biological pathway that plays a key role in maintaining genomic stability. MMR corrects DNA mismatches generated during DNA replication, thereby preventing mutations from becoming permanent in dividing cells. MMR also suppresses homologous recombination and was recently shown to play a role in DNA damage signaling. Defects in MMR are associated with genome-wide instability, predisposition to certain types of cancer including HNPCC, resistance to certain chemotherapeutic agents, and abnormalities in meiosis and sterility in mammalian systems. The Escherichia coli MMR pathway has been extensively studied and is well characterized. In E. coli, the mismatch-activated MutS-MutL-ATP complex licenses MutH to incise the nearest unmethylated GATC sequence. UvrD and an exonuclease generate a gap. This gap is filled by pol III and DNA ligase. The GATC sites are then methylated by Dam. Several human MMR proteins have been identified based on their homology to E. coli MMR proteins. These include human homologs of MutS and MutL. Although E. coli MutS and MutL proteins are homodimers, human MutS and MutL homologs are heterodimers. The role of hemimethylated dGATC sites as a signal for strand discrimination is not conserved from E. coli to human. Human MMR is presumed to be nick-directed in vivo, and is thought to discriminate daughter and template strands using a strand-specific nick.

## Genes
mutS (A6F65_00235): DNA mismatch repair protein MutS [K03555]
mutL (A6F65_01645): DNA mismatch repair protein MutL [K03572]
pcrA (A6F65_01417): ATP-dependent DNA helicase PcrA [K03657; EC 5.6.2.4]
xseA (A6F65_00482): Exodeoxyribonuclease 7 large subunit [K03601; EC 3.1.11.6]
xseB (A6F65_01602): Exodeoxyribonuclease 7 small subunit [K03602; EC 3.1.11.6]
recJ (A6F65_01586): Single-stranded-DNA-specific exonuclease RecJ [K07462; EC 3.1.-.-]
ssb (A6F65_00865): Single-stranded DNA-binding protein [K03111]
dnaE1 (A6F65_01864): DNA polymerase III subunit alpha [K02337; EC 2.7.7.7]
dnaN (A6F65_01485): DNA polymerase III subunit beta [K02338; EC 2.7.7.7]
dnaX_2 (A6F65_01984): DNA polymerase III subunit tau [K02343; EC 2.7.7.7]
A6F65_00553: DNA polymerase III subunit delta [K02340; EC 2.7.7.7]
dnaX_1 (A6F65_01669): DNA polymerase III subunit tau [K02341; EC 2.7.7.7]
dnaQ (A6F65_00435): DNA polymerase III subunit epsilon [K02342; EC 2.7.7.7]
A6F65_02099: DNA polymerase III subunit chi [K02339; EC 2.7.7.7]
ligA (A6F65_01499): DNA ligase [K01972; EC 6.5.1.2]
